2-oxoglutarate decarboxylation to succinyl-CoA in Heterosigma akashiwo
Subsystem of 16bestgem Heterosigma akashiwo, a genome-scale metabolic model of Heterosigma akashiwo. It holds 3 reactions and 10 genes.

1. 2-ketoglutarate dehydrogenase
   2-oxoglutarate + a [2-oxoglutarate dehydrogenase E2 protein] N6-lipoyl-L-lysine + H+ → a [2-oxoglutarate dehydrogenase E2 protein] N6-S-succinyldihydrolipoyl-L-lysine + CO2  (cytosol)
   Genes: (H_akashiwo_Contig728_8_1) or (H_akashiwo_Contig1072_3_1) or (H_akashiwo_Contig8_9_2) or (H_akashiwo_Contig1897_3_1 and H_akashiwo_Contig1935_4_1)

2. dihydrolipoamide S-succinyltransferase
   coenzyme A + a [2-oxoglutarate dehydrogenase E2 protein] N6-S-succinyldihydrolipoyl-L-lysine → succinyl-CoA + a [2-oxoglutarate dehydrogenase E2 protein] N6-dihydrolipoyl-L-lysine  (cytosol)
   Genes: (H_akashiwo_Contig1897_3_1 and H_akashiwo_Contig1935_4_1) or (H_akashiwo_Contig1768_3_1 and H_akashiwo_Contig1897_2_1)

3. RXN-7716
   a [2-oxoglutarate dehydrogenase E2 protein] N6-dihydrolipoyl-L-lysine + NAD+ → a [2-oxoglutarate dehydrogenase E2 protein] N6-lipoyl-L-lysine + NADH + H+  (cytosol)
   Genes: (H_akashiwo_Contig1072_3_1) or (H_akashiwo_Contig192_26_1) or (H_akashiwo_Contig143_13_2) or (H_akashiwo_Contig3669_3_1)

Genes: H_akashiwo_Contig728_8_1, H_akashiwo_Contig1072_3_1, H_akashiwo_Contig8_9_2, H_akashiwo_Contig1897_3_1, H_akashiwo_Contig1935_4_1, H_akashiwo_Contig192_26_1, H_akashiwo_Contig143_13_2, H_akashiwo_Contig3669_3_1, H_akashiwo_Contig1768_3_1, H_akashiwo_Contig1897_2_1